Medtr3g072610 targets (part 2 of 2)
Medicago truncatula, PlantRegMap

Method: promoter scan with the factor's binding motif, no further support

Genes with the motif in their promoter, continued:
Medtr1g060280, Medtr3g093670, Medtr0070s0030, Medtr8g101940, Medtr6g048490, Medtr0236s0030, Medtr4g129710, Medtr7g057770, Medtr3g465990, Medtr5g028010, Medtr4g121540, Medtr5g032360, Medtr2g097800, Medtr2g094530, Medtr4g122650, Medtr7g017160, Medtr3g086100, Medtr7g100325, Medtr7g034260, Medtr7g037260, Medtr4g105070, Medtr4g129690, Medtr5g033860, Medtr2g055490, Medtr8g023390,
Medtr2g048680, Medtr8g076660, Medtr2g010950, Medtr2g436040, Medtr8g087425, Medtr3g018680, Medtr2g086250, Medtr2g037610, Medtr3g106290, Medtr0048s0210, Medtr3g464250, Medtr3g026340, Medtr5g043320, Medtr4g064560, Medtr5g014330, Medtr2g016640, Medtr4g030810, Medtr8g031250, Medtr8g058530, Medtr7g065615, Medtr8g073875, Medtr3g025425, Medtr6g003970, Medtr1471s0010, Medtr7g078470,
Medtr4g094512, Medtr6g074890, Medtr7g022290, Medtr1g071290, Medtr4g102360, Medtr1g074060, Medtr3g082130, Medtr8g105430, Medtr1g072300, Medtr7g012910, Medtr1g090250, Medtr1314s0010, Medtr2g066740, Medtr8g074940, Medtr5g023570, Medtr1g076610, Medtr0098s0100, Medtr4g112580, Medtr3g006125, Medtr2g042163, Medtr0766s0010, Medtr2g008170, Medtr4g130650, Medtr5g072530, Medtr4g070140,
Medtr3g061150, Medtr6g042480, Medtr8g098445, Medtr4g098610, Medtr3g079900, Medtr1g007165, Medtr5g098820, Medtr0497s0040, Medtr3g014770, Medtr3g096340, Medtr1g107350, Medtr7g066900, Medtr4g115740, Medtr8g442780, Medtr2g039645, Medtr7g103280, Medtr8g018030, Medtr1g071250, Medtr7g096920, Medtr1g052515, Medtr3g086980, Medtr8g069490, Medtr2g059060, Medtr6g007985, Medtr1g111320,
Medtr1g077010, Medtr7g063570, Medtr1g052055, Medtr1g103280, Medtr4g010910, Medtr0345s0020, Medtr8g069000, Medtr8g096540, Medtr6g078815, Medtr2g089120, Medtr2g028365, Medtr0663s0010, Medtr8g095013, Medtr6g478130, Medtr0271s0070, Medtr3g015620, Medtr0008s0180, Medtr3g029905, Medtr8g089730, Medtr4g123730, Medtr7g013820, Medtr8g042540, Medtr7g451750, Medtr2g042130, Medtr2g445200,
Medtr1g082320, Medtr7g039520, Medtr3g064930, Medtr2g006740, Medtr0806s0010, Medtr2g008550, Medtr5g045250, Medtr5g087730, Medtr2g060630, Medtr5g023580, Medtr4g064360, Medtr2g100825, Medtr3g111170, Medtr8g098410, Medtr6g090470, Medtr1g023985, Medtr7g069700, Medtr3g464020, Medtr0362s0030, Medtr7g061155, Medtr0127s0040, Medtr4g088480, Medtr1g070425, Medtr7g090430, Medtr5g041580,
Medtr2g005840, Medtr1523s0010, Medtr8g042960, Medtr5g037070, Medtr6g471120, Medtr6g089580, Medtr7g056653, Medtr5g080750, Medtr5g093660, Medtr3g086770, Medtr3g079863, Medtr1g033240, Medtr8g104430, Medtr2g021540, Medtr2g025950, Medtr6g084640, Medtr7g115580, Medtr3g449780, Medtr8g069360, Medtr1g086660, Medtr5g076990, Medtr6g011320, Medtr1g056890, Medtr5g017490, Medtr7g074135,
Medtr7g059490, Medtr1237s0010, Medtr8g015290, Medtr2g036500, Medtr6g025770, Medtr2g095750, Medtr6g005260, Medtr5g072730, Medtr8g067570, Medtr8g059225, Medtr8g085680, Medtr5g095580, Medtr1g114460, Medtr0242s0030, Medtr2g025977, Medtr2g010920, Medtr2g090795, Medtr3g074950, Medtr7g023890, Medtr4g021390, Medtr7g105980, Medtr3g007950, Medtr3g065700, Medtr2g438640, Medtr3g111430,
Medtr1009s0010, Medtr3g113180, Medtr6g044010, Medtr6g015173, Medtr1g096810, Medtr1490s0010, Medtr5g091880, Medtr2g066205, Medtr4g007630, Medtr1g048140, Medtr2g054660, Medtr5g077540, Medtr7g109350, Medtr1g090997, Medtr1g077960, Medtr3g100020, Medtr3g013770, Medtr5g006100, Medtr0448s0020, Medtr7g069130, Medtr1g013100, Medtr3g065410, Medtr3g078580, Medtr1934s0020, Medtr2g019360,
Medtr2g072330, Medtr5g044660, Medtr7g074520, Medtr2g037105, Medtr8g073880, Medtr6g024095, Medtr8g040420, Medtr2g084615, Medtr1g010260, Medtr1g034560, Medtr8g016530, Medtr5g039650, Medtr8g104420, Medtr0960s0010, Medtr3g096330, Medtr6g027540, Medtr4g063885, Medtr6g003980, Medtr4g021760, Medtr4g129065, Medtr3g104445, Medtr3g054180, Medtr2g067520, Medtr5g068000, Medtr3g110560,
Medtr2g009710, Medtr5g042560, Medtr1g054455, Medtr7g099910, Medtr6g478220, Medtr8g100000, Medtr7g107450, Medtr1g115240, Medtr3g054960, Medtr2g017610, Medtr7g024120, Medtr1g114020, Medtr5g068650, Medtr5g025810, Medtr3g113190, Medtr7g095490, Medtr4g119160, Medtr7g099850, Medtr7g047550, Medtr1g098930, Medtr4g121140, Medtr1g028390, Medtr5g037190, Medtr2g015540, Medtr5g072400,
Medtr3g091500, Medtr3g088635, Medtr7g011500, Medtr8g040680, Medtr7g007780, Medtr8g072370, Medtr4g029310, Medtr7g082670, Medtr2g073530, Medtr3g010190, Medtr7g099350, Medtr2g461020, Medtr1g090773, Medtr5g054780, Medtr7g013070, Medtr0009s0380, Medtr8g017160, Medtr6g061230, Medtr5g074640, Medtr5g045350, Medtr2g099410, Medtr5g020170, Medtr5g023750, Medtr4g054630, Medtr1823s0010,
Medtr8g023270, Medtr7g037600, Medtr8g074390, Medtr2g074830, Medtr5g092960, Medtr5g034270, Medtr5g007330, Medtr1g094730, Medtr7g031710, Medtr4g019070, Medtr5g045520, Medtr0163s0050, Medtr1g062380, Medtr3g065340, Medtr6g029240, Medtr8g013900, Medtr1g050388, Medtr8g015230, Medtr5g086390, Medtr1g115375, Medtr1g069615, Medtr4g033900, Medtr1g051630, Medtr7g085450, Medtr0665s0030,
Medtr3g435370, Medtr2g081560, Medtr4g068370, Medtr5g005320, Medtr0638s0010, Medtr7g090850, Medtr2g034700, Medtr7g105890, Medtr6g036530, Medtr7g018110, Medtr5g430510, Medtr4g127430, Medtr3g456060, Medtr2g009290, Medtr5g091520, Medtr8g465170, Medtr5g006960, Medtr7g112530, Medtr1728s0010, Medtr7g007440, Medtr7g113160, Medtr8g467800, Medtr3g451890, Medtr4g010750, Medtr8g102375,
Medtr2g021252, Medtr1g075460, Medtr3g051530, Medtr2g007330, Medtr3g088230, Medtr8g036040, Medtr3g026960, Medtr2g023220, Medtr4g095410, Medtr7g086830, Medtr5g464420, Medtr0797s0020, Medtr5g038110, Medtr1g095880, Medtr4g033265, Medtr4g026980, Medtr1g041080, Medtr2g026575, Medtr7g069310, Medtr7g050405, Medtr2g027910, Medtr4g123440, Medtr6g052005, Medtr4g056520, Medtr3g116210,
Medtr4g070500, Medtr4g094212, Medtr8g074560, Medtr3g073070, Medtr3g072363, Medtr6g084260, Medtr7g068350, Medtr1g031110, Medtr5g095195, Medtr5g017970, Medtr8g037335, Medtr4g044297, Medtr5g027050, Medtr1757s0010, Medtr1g051625, Medtr1g032230, Medtr8g090375, Medtr4g026050, Medtr4g119250, Medtr5g054790, Medtr2g036870, Medtr8g058270, Medtr5g088640, Medtr2g006020, Medtr4g100870,
Medtr3g465060, Medtr1g044155, Medtr2g041700, Medtr2g100680, Medtr4g032905, Medtr4g127610, Medtr4g116400, Medtr7g445700, Medtr1g099090, Medtr2g083670, Medtr2g078560, Medtr5g047720, Medtr0893s0020, Medtr6g009097, Medtr5g022650, Medtr3g107420, Medtr2g006380, Medtr1g058760, Medtr6g024400, Medtr8g006010, Medtr4g057190, Medtr3g114040, Medtr1g101960, Medtr1g053590, Medtr7g010835,
Medtr6g464500, Medtr4g087955, Medtr4g024710, Medtr7g107200, Medtr1g095680, Medtr4g129770, Medtr1g115930, Medtr3g113780, Medtr3g436150, Medtr3g434840, Medtr7g088850, Medtr4g037465, Medtr2g021560, Medtr7g022670, Medtr2g027730, Medtr8g040610, Medtr0350s0010, Medtr7g105820, Medtr2g098315, Medtr1309s0010, Medtr4g024830, Medtr2g067190, Medtr1g013400, Medtr2g030490, Medtr2g095340,
Medtr2g034600, Medtr2g097960, Medtr8g092870, Medtr2g096610, Medtr1g093780, Medtr1g058990, Medtr0321s0040, Medtr4g126280, Medtr8g468840, Medtr6g009093, Medtr4g034090, Medtr7g053310, Medtr8g054280, Medtr8g028325, Medtr1g084230, Medtr1g037700, Medtr6g032970, Medtr3g033110, Medtr5g078110, Medtr8g020860, Medtr3g025420, Medtr2g104340, Medtr8g059385, Medtr3g044810, Medtr8g089370,
Medtr2g021530, Medtr2g039140, Medtr8g066740, Medtr3g010940, Medtr0287s0050, Medtr2g014790, Medtr7g114417, Medtr8g061010, Medtr8g101870, Medtr5g011850, Medtr4g125410, Medtr1g102430, Medtr4g037730, Medtr1g029410, Medtr1g086095, Medtr1g092970, Medtr4g132340, Medtr3g094885, Medtr5g045680, Medtr1g050445, Medtr5g019020, Medtr7g093530, Medtr7g101170, Medtr8g469160, Medtr5g022795,
Medtr4g116610, Medtr4g125630, Medtr1g072745, Medtr3g062850, Medtr3g052990, Medtr7g110310, Medtr1g041820, Medtr8g097340, Medtr6g022820, Medtr8g469580, Medtr8g038350, Medtr1g046190, Medtr4g114920, Medtr3g026715, Medtr5g071720, Medtr3g093930, Medtr5g038795, Medtr4g077550, Medtr5g089765, Medtr2g009530, Medtr3g077710, Medtr5g041305, Medtr6g054870, Medtr0663s0060, Medtr8g007065,
Medtr4g036890, Medtr3g116870, Medtr4g079600, Medtr3g011820, Medtr5g022570, Medtr2g008310, Medtr6g022590, Medtr8g051640, Medtr8g015060, Medtr4g008140, Medtr5g006610, Medtr7g094980, Medtr7g010180, Medtr7g090765, Medtr7g011920, Medtr0196s0020, Medtr3g106210, Medtr5g022720, Medtr4g014270, Medtr2g011285, Medtr1g100603, Medtr1g027710, Medtr1811s0010, Medtr2g090840, Medtr5g096710,
Medtr6g089960, Medtr7g031847, Medtr1866s0010, Medtr2g020530, Medtr5g045720, Medtr7g088750, Medtr2g045050, Medtr2g438800, Medtr3g090980, Medtr7g106390, Medtr4g074280, Medtr3g052072, Medtr5g029690, Medtr7g110660, Medtr4g123553, Medtr4g106950, Medtr8g009980, Medtr1g038730, Medtr3g054200, Medtr6g012710, Medtr4g071220, Medtr0017s0160, Medtr1831s0010, Medtr5g066290, Medtr3g072340,
Medtr3g448400, Medtr7g106610, Medtr7g075210, Medtr1g068945, Medtr3g007380, Medtr2g007530, Medtr8g019115, Medtr0095s0180, Medtr5g093890, Medtr3g088250, Medtr1g105150, Medtr4g063620, Medtr5g097270, Medtr1g022235, Medtr4g119570, Medtr7g109950, Medtr6g465570, Medtr5g025875, Medtr6g007690, Medtr4g079380, Medtr4g010615, Medtr7g094910, Medtr0895s0020, Medtr5g005710, Medtr5g078670,
Medtr6g084250, Medtr7g081220, Medtr4g118370, Medtr1g033190, Medtr3g006740, Medtr7g026780, Medtr5g087390, Medtr8g045960, Medtr6g088240, Medtr7g085130, Medtr4g048610, Medtr4g082140, Medtr1g064200, Medtr6g453290, Medtr2g071670, Medtr0445s0040, Medtr1g019370, Medtr3g055990, Medtr4g061390, Medtr8g045280, Medtr8g463740, Medtr1g041530, Medtr7g059160, Medtr7g088560, Medtr8g089030,
Medtr8g432400, Medtr6g081840, Medtr3g103410, Medtr2g025810, Medtr4g019710, Medtr3g092475, Medtr1g040225, Medtr5g042980, Medtr6g088685, Medtr5g069360, Medtr8g077330, Medtr2102s0010, Medtr7g068700, Medtr4g056980, Medtr4g115050, Medtr5g013050, Medtr8g037325, Medtr4g088180, Medtr2g082195, Medtr1g072090, Medtr1g056160, Medtr7g095560, Medtr4g131220, Medtr2g019640, Medtr8g094665,
Medtr1g090853, Medtr5g042620, Medtr6g027910, Medtr7g115250, Medtr5g009570, Medtr1016s0010, Medtr8g079365, Medtr3g088970, Medtr5g043270, Medtr3g050903, Medtr1742s0010, Medtr6g052375, Medtr1g079770, Medtr2g013580, Medtr8g012665, Medtr3g110112, Medtr4g039930, Medtr0061s0020, Medtr4g050930, Medtr1g064160, Medtr6g015890, Medtr4g033390, Medtr4g028820, Medtr3g072830, Medtr5g012970,
Medtr5g085313, Medtr1g112330, Medtr4g110090, Medtr7g086860, Medtr4g114870, Medtr7g445370, Medtr8g066440, Medtr4g086160, Medtr5g046590, Medtr7g056430, Medtr3g467700, Medtr4g121060, Medtr1g047220, Medtr3g435460, Medtr1g023800, Medtr0135s0090, Medtr5g065200, Medtr3g117490, Medtr4g107360, Medtr0037s0250, Medtr1g104630, Medtr7g093130, Medtr5g082070, Medtr1g076760, Medtr5g044120,
Medtr1g094635, Medtr3g450540, Medtr8g093330, Medtr2023s0010, Medtr0030s0280, Medtr6g066010, Medtr5g033210, Medtr2g042145, Medtr3g467490, Medtr7g093280, Medtr5g065315, Medtr4g078690, Medtr1271s0010, Medtr1g097400, Medtr1g029660, Medtr2g097830, Medtr8g022980, Medtr3g082230, Medtr1534s0010, Medtr5g066250, Medtr4g080720, Medtr3g058060, Medtr1g096830, Medtr1g095890, Medtr3g011790,
Medtr4g128490, Medtr3g111460, Medtr6g042235, Medtr2g097660, Medtr7g058930, Medtr5g040130, Medtr6g072510, Medtr8g090335, Medtr0768s0010, Medtr4g075600, Medtr1g086670, Medtr0035s0050, Medtr7g015060, Medtr6g088865, Medtr4g124980, Medtr7g094170, Medtr1g053260, Medtr1g075045, Medtr6g061800, Medtr0011s0330, Medtr7g024430, Medtr8g089320, Medtr1g116957, Medtr1g007290, Medtr1209s0010,
Medtr1g063160, Medtr5g093580, Medtr1g088740, Medtr8g099600, Medtr2g083240, Medtr3g100080, Medtr2g066810, Medtr2g087190, Medtr2g062480, Medtr5g032140, Medtr7g081785, Medtr0552s0040, Medtr4g107110, Medtr1g072290, Medtr4g006490, Medtr1g066650, Medtr3g015130, Medtr1g019725, Medtr4g107790, Medtr4g106750, Medtr3g092730, Medtr1g029440, Medtr2g101040, Medtr2g027670, Medtr1g069935,
Medtr5g040850, Medtr7g089040, Medtr6g471100, Medtr5g026670, Medtr6g037080, Medtr3g026085, Medtr2g010380, Medtr3g104990, Medtr6g005150, Medtr4g120220, Medtr6g048300, Medtr2g084255, Medtr4g127580, Medtr6g022390, Medtr8g028085, Medtr2g101620, Medtr4g023690, Medtr3g116155, Medtr3g024040, Medtr7g074810, Medtr1g045030, Medtr7g090600, Medtr1706s0010, Medtr4g038330, Medtr2g076093,
Medtr5g011420, Medtr4g116570, Medtr1g104507, Medtr7g114640, Medtr8g067590, Medtr1g033770, Medtr8g058310, Medtr8g076990, Medtr1g088950, Medtr1g061940, Medtr7g085390, Medtr1g071240, Medtr0128s0130, Medtr0174s0080, Medtr8g063230, Medtr1077s0020, Medtr3g491900, Medtr1g007340, Medtr2g059780, Medtr8g031580, Medtr8g083160, Medtr2g451350, Medtr3g045160, Medtr2g066840, Medtr6g045603,
Medtr8g060830, Medtr7g016385, Medtr2g073250, Medtr3g110122, Medtr0105s0100, Medtr7g076703, Medtr1g058610, Medtr4g097800, Medtr1g007150, Medtr1g108500, Medtr2027s0010, Medtr8g446440, Medtr3g107755, Medtr1g014340, Medtr5g055550, Medtr1g093150, Medtr2g021430, Medtr8g066952, Medtr0711s0020, Medtr1g029500, Medtr7g088950, Medtr2g043540, Medtr7g020810, Medtr4g077773, Medtr2g090945,
Medtr6g037090, Medtr6g463400, Medtr7g028600, Medtr8g066950, Medtr7g105010, Medtr7g091060, Medtr4g038340, Medtr1727s0010, Medtr5g053210, Medtr1g022200, Medtr3g083050, Medtr2g048270, Medtr2g090125, Medtr7g031880, Medtr3g063440, Medtr1g087330, Medtr1526s0010, Medtr7g111295, Medtr5g019105, Medtr2g103480, Medtr8g058700, Medtr2g089100, Medtr0552s0050, Medtr1g063870, Medtr7g076850,
Medtr0473s0030, Medtr6g039100, Medtr3g098230, Medtr2g038230, Medtr3g070470, Medtr5g090910, Medtr3g061730, Medtr2g055750, Medtr6g027890, Medtr6g016765, Medtr1g111130, Medtr4g128320, Medtr8g099005, Medtr8g063670, Medtr6g048290, Medtr3g087800, Medtr2g022120, Medtr2g073240, Medtr5g004720, Medtr5g066280, Medtr7g099680, Medtr1g089745, Medtr1062s0010, Medtr2g094400, Medtr3g069825,
Medtr0009s0490, Medtr7g078390, Medtr1g052955, Medtr7g077930, Medtr6g071445, Medtr8g461210, Medtr5g040870, Medtr5g042545, Medtr7g101910, Medtr4g119630, Medtr3g106390, Medtr6g072030, Medtr6g077350, Medtr5g059573, Medtr4g074350, Medtr8g036115, Medtr3g091250, Medtr7g079410, Medtr1313s0020, Medtr1g047160, Medtr4g032800, Medtr4g046027, Medtr4g061650, Medtr2g018370, Medtr8g028770,
Medtr7g068270, Medtr4g035250, Medtr0056s0160, Medtr8g070520, Medtr1g062580, Medtr3g105375, Medtr8g006865, Medtr2g055280, Medtr1g019340, Medtr4g030090, Medtr5g078985, Medtr2g084365, Medtr0186s0120, Medtr6g029430, Medtr4g027225, Medtr2g049150, Medtr3g055490, Medtr0002s0990, Medtr0397s0030, Medtr4g133550, Medtr8g014673, Medtr3g082355, Medtr6g016445, Medtr1160s0010, Medtr4g068950,
Medtr1g069875, Medtr3g048580, Medtr3g055520, Medtr5g093550, Medtr1g037460, Medtr1g064590, Medtr1g062440, Medtr5g072600, Medtr1g019220, Medtr4g104680, Medtr5g096910, Medtr1g077860, Medtr3g085720, Medtr2g013350, Medtr7g498290, Medtr1g012870, Medtr8g091560, Medtr0055s0010, Medtr2g055030, Medtr1g040955, Medtr4g011300, Medtr6g023210, Medtr2g049140, Medtr5g006660, Medtr7g029080,
Medtr4g072210, Medtr1g057300, Medtr5g032510, Medtr4g033145, Medtr0004s0260, Medtr4g082810, Medtr7g052650, Medtr3g116990, Medtr1g023505, Medtr6g018980, Medtr3g110165, Medtr4g030110, Medtr1g069140, Medtr3g075460, Medtr1g101180, Medtr6g007607, Medtr2g039750, Medtr5g053880, Medtr5g097030, Medtr4g011660, Medtr2g098450, Medtr1g116170, Medtr8g032930, Medtr0018s0170, Medtr5g006640,
Medtr5g095835, Medtr6g083160, Medtr3g007870, Medtr0803s0010, Medtr5g077490, Medtr5g081720, Medtr5g077245, Medtr7g110960, Medtr7g056587, Medtr1g050488, Medtr7g086630, Medtr2g011810, Medtr3g095060, Medtr2g007350, Medtr1g020050, Medtr4g095280, Medtr7g017300, Medtr4g094232, Medtr7g034095, Medtr7g099550, Medtr5g010130, Medtr1g101420, Medtr4g068930, Medtr1g069165, Medtr7g053560,
Medtr2g436380, Medtr4g115870, Medtr1g070230, Medtr7g113755, Medtr4g051508, Medtr1g057450, Medtr4g093800, Medtr6g004370, Medtr4g036485, Medtr1g106210, Medtr7g087990, Medtr8g079390, Medtr1g029010, Medtr3g114950, Medtr6g034975, Medtr8g067260, Medtr6g037570, Medtr2g064800, Medtr4g007660, Medtr8g017030, Medtr4g094385, Medtr3g450940, Medtr4g098990, Medtr2g085005, Medtr3g036200,
Medtr2g013120, Medtr7g083570, Medtr4g029440, Medtr3g054090, Medtr6g059590, Medtr5g064080, Medtr2g082595, Medtr8g018020, Medtr8g045410, Medtr1g038885, Medtr5g086990, Medtr5g008680, Medtr4g037420, Medtr5g036550, Medtr8g093860, Medtr6g452940, Medtr2g045410, Medtr4g049620, Medtr7g086070, Medtr2095s0010, Medtr7g083210, Medtr8g020437, Medtr1g040935, Medtr4g056560, Medtr5g027085,
Medtr6g086640, Medtr5g069070, Medtr7g014540, Medtr4g087680, Medtr5g025310, Medtr5g043900, Medtr5g083370, Medtr2g090465, Medtr6g029470, Medtr6g069180, Medtr5g065843, Medtr5g020680, Medtr8g079590, Medtr8g445860, Medtr2g035050, Medtr7g077610, Medtr2g090375, Medtr5g076340, Medtr2g087530, Medtr3g082500, Medtr1g112390, Medtr5g430430, Medtr1g115825, Medtr0562s0010, Medtr2g007400,
Medtr6g086495, Medtr5g080545, Medtr4g067180, Medtr2g437060, Medtr2g105630, Medtr1g046130, Medtr4g029470, Medtr5g060460, Medtr6g082250, Medtr5g084823, Medtr1g079470, Medtr4g019840, Medtr8g023540, Medtr3g100220, Medtr1g114700, Medtr8g080050, Medtr4g106960, Medtr5g064330, Medtr5g016800, Medtr4g108040, Medtr1g056710, Medtr3g051410, Medtr1305s0020, Medtr0105s0110, Medtr7g069420,
Medtr2g099550, Medtr5g007240, Medtr8g104250, Medtr7g107440, Medtr3g048040, Medtr4g129940, Medtr7g058960, Medtr0368s0010, Medtr5g068550, Medtr5g014290, Medtr3g056685, Medtr1g107265, Medtr7g108440, Medtr1g088855, Medtr8g487700, Medtr3g092800, Medtr4g059740, Medtr3g061880, Medtr3g051420, Medtr2g035830, Medtr1g055270, Medtr1g090867, Medtr3g100110, Medtr2g070160, Medtr0028s0240,
Medtr7g071037, Medtr1g060590, Medtr5g039490, Medtr0837s0020, Medtr6g035315, Medtr5g024930, Medtr4g053410, Medtr4g121960, Medtr4g108030, Medtr0052s0190, Medtr3g053110, Medtr7g050450, Medtr1g069120, Medtr8g083300, Medtr2g096000, Medtr6g013640, Medtr7g073270, Medtr2g435540, Medtr7g090840, Medtr7g108540, Medtr4g020720, Medtr4g053350, Medtr2g101983, Medtr3g034990, Medtr4g071080,
Medtr8g104120, Medtr4g127040, Medtr2g022400, Medtr3g102320, Medtr1g116650, Medtr3g050140, Medtr3g051170, Medtr2g095480, Medtr7g089990, Medtr1g059080, Medtr6g014365, Medtr1516s0010, Medtr4g126310, Medtr5g056670, Medtr5g090340, Medtr7g451250, Medtr1g037470, Medtr1313s0010, Medtr1g114270, Medtr5g055420, Medtr0054s0190, Medtr1g085530, Medtr4g125440, Medtr3g006170, Medtr1887s0010,
Medtr5g039130, Medtr4g101300, Medtr1g021995, Medtr7g007400, Medtr3g070120, Medtr7g056530, Medtr1g014640, Medtr0512s0010, Medtr8g028665, Medtr6g044390, Medtr5g089610, Medtr1g025430, Medtr7g063490, Medtr5g012130, Medtr4g036270, Medtr1g109710, Medtr7g115310, Medtr2g028240, Medtr5g038855, Medtr8g012905, Medtr8g058553, Medtr3g111600, Medtr4g055633, Medtr0878s0020, Medtr1347s0010,
Medtr2g451020, Medtr4g133780, Medtr8g031000, Medtr8g076830, Medtr4g017240, Medtr5g035060, Medtr2g081220, Medtr1928s0010, Medtr8g020640, Medtr0095s0100, Medtr6g034970, Medtr8g011520, Medtr4g125980, Medtr5g084370, Medtr4g058025, Medtr5g007570, Medtr7g080740, Medtr6g087880, Medtr7g022760, Medtr1g094845, Medtr7g095090, Medtr6g060845, Medtr8g105010, Medtr5g034160, Medtr0058s0150,
Medtr3g115240, Medtr8g097110, Medtr6g445150, Medtr6g059580, Medtr3g055020, Medtr4g032777, Medtr1g024165, Medtr2g015670, Medtr2g014310, Medtr1529s0010, Medtr5g009590, Medtr7g047610, Medtr0937s0020, Medtr6g072780, Medtr5g017110, Medtr1g054725, Medtr4g110170, Medtr2g022930, Medtr5g006795, Medtr5g059420, Medtr8g078830, Medtr1g060470, Medtr3g013815, Medtr5g044640, Medtr1g069145,
Medtr4g010000, Medtr2g067200, Medtr8g104170, Medtr7g056020, Medtr2g007010, Medtr5g076760, Medtr5g087630, Medtr0006s0290, Medtr7g024880, Medtr2g006390, Medtr1g057810, Medtr5g076220, Medtr7g037130, Medtr3g109640, Medtr1g078210, Medtr3g107120, Medtr0735s0010, Medtr2g436960, Medtr4g088720, Medtr6g024380, Medtr4g106730, Medtr8g096810, Medtr0095s0070, Medtr4g134730, Medtr3g005220
